Lyases: carbon-oxygen lyases (EC 4.2) in the metabolic network bigg_iPC815 of Yersinia pestis

- HCO3 equilibration reaction (HCO3E): hydrogencarbonate + H(+) <=> CO2 + H2O [cytoplasm]. Genes: YPO3407. EC 4.2.1.1
- Imidazoleglycerol-phosphate dehydratase (IGPDH): D-erythro-1-(imidazol-4-yl)glycerol 3-phosphate => 3-(imidazol-4-yl)-2-oxopropyl phosphate + H2O [cytoplasm]. Genes: YPO1546. EC 4.2.1.19
- Methylglyoxal synthase (MGSA): dihydroxyacetone phosphate => methylglyoxal + phosphate [cytoplasm]. Genes: YPO1441. EC 4.2.3.3
- Porphobilinogen synthase (PPBNGS): 2 5-aminolevulinate => H(+) + porphobilinogen + 2 H2O [cytoplasm]. Genes: YPO3771. EC 4.2.1.24
- Threonine synthase (THRS): O-phospho-L-homoserine + H2O => L-threonine + phosphate [cytoplasm]. Genes: YPO0461. EC 4.2.3.1
- Uroporphyrinogen-III synthase (UPP3S): hydroxymethylbilane => uroporphyrinogen III + H2O [cytoplasm]. Genes: YPO3850. EC 4.2.1.75
- 3-hydroxyacyl-CoA dehydratase (3-hydroxytetradecanoyl-CoA) (ECOAH6): (2E)-tetradecenoyl-CoA + H2O <=> (3S)-hydroxytetradecanoyl-CoA [cytoplasm]. Genes: YPO3766. EC 4.2.1.17
- 5-Methylthio-5-deoxy-D-ribulose 1-phosphate dehydratase (MDRPD): 5-(methylsulfanyl)-D-ribulose 1-phosphate => 5-methylsulfanyl-2,3-dioxopentyl phosphate + H2O [cytoplasm]. EC 4.2.1.109
- 2-oxopent-4-enoate hydratase (OP4ENH): 2-hydroxypenta-2,4-dienoic acid + H2O => 4-hydroxy-2-oxopentanoic acid [cytoplasm]. Genes: YPO1766. EC 4.2.1.80
- 2-methylisocitrate dehydratase (MICITDr): 2-methyl-cis-aconitate + H2O => (2S,3R)-3-hydroxybutane-1,2,3-tricarboxylate [cytoplasm]. Genes: YPO3415. EC 4.2.1.99
- Salicylate synthase (SALSYN): isochorismate => pyruvate + salicylate [cytoplasm]. Genes: YPO1916. EC 4.2.99.21
- Tryptophan synthase (indoleglycerol phosphate) (TRPS1): 2 H(+) + (1S,2R)-1-C-(indol-3-yl)glycerol 3-phosphate + L-serine => L-tryptophan + glyceraldehyde 3-phosphate + H2O [cytoplasm]. Genes: YPO2203 and YPO2204. EC 4.2.1.20
- 3-hydroxyacyl-[acyl-carrier-protein] dehydratase (n-C10:0) (3HAD100): (R)-3-Hydroxydecanoyl-[acyl-carrier protein] => Trans-Dec-2-enoyl-[acyl-carrier protein] + H2O [cytoplasm]. Genes: YPO1430 or YPO1055. EC 4.2.1.59
- 3-hydroxyacyl-[acyl-carrier-protein] dehydratase (n-C12:0) (3HAD120): (R)-3-Hydroxydodecanoyl-[acyl-carrier protein] => trans-Dodec-2-enoyl-[acp] + H2O [cytoplasm]. Genes: YPO1430 or YPO1055. EC 4.2.1.59
- 3-hydroxyacyl-[acyl-carrier-protein] dehydratase (n-C14:0) (3HAD140): (3R)-3-Hydroxytetradecanoyl-[acyl-carrier protein] => Trans-Tetradec-2-enoyl-[acyl-carrier protein] + H2O [cytoplasm]. Genes: YPO1430 or YPO1055. EC 4.2.1.59
- 3-hydroxyacyl-[acyl-carrier-protein] dehydratase (n-C16:0) (3HAD160): R-3-hydroxypalmitoyl-[acyl-carrier protein] => trans-Hexadec-2-enoyl-[acp] + H2O [cytoplasm]. Genes: YPO1430 or YPO1055. EC 4.2.1.59
- 3-hydroxyacyl-[acyl-carrier-protein] dehydratase (n-C18:0) (3HAD180): (R)-3-Hydroxyoctadecanoyl-[acyl-carrier protein] => (2E)-Octadecenoyl-[acp] + H2O [cytoplasm]. Genes: YPO1430 or YPO1055. EC 4.2.1.-, 4.2.1.61, 2.3.1.-
- 3-hydroxyacyl-[acyl-carrier-protein] dehydratase (n-C4:0) (3HAD40): (3R)-3-Hydroxyacyl-[acyl-carrier protein] => But-2-enoyl-[acyl-carrier protein] + H2O [cytoplasm]. Genes: YPO1430 or YPO1055. EC 4.2.1.58
- 3-hydroxyacyl-[acyl-carrier-protein] dehydratase (n-C6:0) (3HAD60): (R)-3-Hydroxyhexanoyl-[acyl-carrier protein] => Trans-Hex-2-enoyl-[acyl-carrier protein] + H2O [cytoplasm]. Genes: YPO1430 or YPO1055. EC 4.2.1.59
- 3-hydroxyacyl-[acyl-carrier-protein] dehydratase (n-C8:0) (3HAD80): (R)-3-Hydroxyoctanoyl-[acyl-carrier protein] => Trans-Oct-2-enoyl-[acyl-carrier protein] + H2O [cytoplasm]. Genes: YPO1430 or YPO1055. EC 4.2.1.59
- 3-dehydroquinate synthase (DHQS): 7-phospho-2-dehydro-3-deoxy-D-arabino-heptonate => 3-dehydroquinate + phosphate [cytoplasm]. Genes: YPO0152. EC 4.2.3.4
- 3-dehydroquinate dehydratase, irreversible (DHQTi): 3-dehydroquinate => 3-dehydroshikimate + H2O [cytoplasm]. Genes: YPO3660. EC 4.2.1.10
- 3-hydroxyacyl-CoA dehydratase (3-hydroxyhexanoyl-CoA) (ECOAH2): (2E)-hexenoyl-CoA + H2O <=> (3S)-hydroxyhexanoyl-CoA [cytoplasm]. Genes: YPO3766. EC 4.2.1.17
- 3-hydroxyacyl-CoA dehydratase (3-hydroxydodecanoyl-CoA) (ECOAH5): (2E)-dodecenoyl-CoA + H2O <=> (3S)-3-hydroxydodecanoyl-CoA [cytoplasm]. Genes: YPO3766. EC 4.2.1.17
- Aconitase (half-reaction A, Citrate hydro-lyase) (ACONTa): cis-aconitate + H2O <=> citrate [cytoplasm]. Genes: YPO2221 or YPO3415. EC 4.2.1.3
- 3-hydroxyacyl-CoA dehydratase (3-hydroxyoctadecanoyl-CoA) (ECOAH8): (2E)-octadecenoyl-CoA + H2O <=> (3S)-hydroxyoctadecanoyl-CoA [cytoplasm]. Genes: YPO3766. EC 4.2.1.17
- Aconitase (half-reaction B, Isocitrate hydro-lyase) (ACONTb): cis-aconitate + H2O <=> isocitrate(3-) [cytoplasm]. Genes: YPO2221 or YPO3415. EC 4.2.1.3
- 3-hydroxyacyl-CoA dehydratase (3-hydroxyhexadecanoyl-CoA) (ECOAH7): (2E)-hexadecenoyl-CoA + H2O <=> (3S)-hydroxyhexadecanoyl-CoA [cytoplasm]. Genes: YPO3766. EC 4.2.1.17
- 2-isopropylmalate hydratase (IPPMIb): 2-Isopropylmaleate + H2O <=> (2S)-2-isopropylmalate [cytoplasm]. Genes: YPO0531 and YPO0530. EC 4.2.1.33
- 3-isopropylmalate dehydratase (IPPMIa): 2-Isopropylmaleate + H2O <=> (2R,3S)-3-isopropylmalate [cytoplasm]. Genes: YPO0531 and YPO0530. EC 4.2.1.33
- Altronate hydrolase (ALTRH): D-altronate => 2-dehydro-3-deoxy-D-gluconate + H2O [cytoplasm]. Genes: YPO0581. EC 4.2.1.7
- D-mannonate hydrolyase (MNNH): D-mannonate => 2-dehydro-3-deoxy-D-gluconate + H2O [cytoplasm]. Genes: YPO1283. EC 4.2.1.8
- DTDPglucose 4,6-dehydratase (TDPGDH): dTDP-alpha-D-glucose => dTDP-4-dehydro-6-deoxy-alpha-D-glucose + 2 H(+) + H2O [cytoplasm]. Genes: YPO3862. EC 4.2.1.46
- Tryptophan synthase (indole) (TRPS2): indole + L-serine => L-tryptophan + H2O [cytoplasm]. Genes: YPO2203 and YPO2204. EC 4.2.1.20
- O-succinylbenzoate-CoA synthase (SUCBZS): 2-succinyl-6-hydroxycyclohexa-2,4-diene-1-carboxylic acid => 2-succinylbenzoate + 2 H(+) + H2O [cytoplasm]. Genes: YPO2524. EC 4.2.1.113
- 3-hydroxyacyl-CoA dehydratase (3-hydroxyoctanoyl-CoA) (ECOAH3): (2E)-octenoyl-CoA + H2O <=> (3S)-hydroxyoctanoyl-CoA [cytoplasm]. Genes: YPO3766. EC 4.2.1.17
- 3-hydroxyacyl-CoA dehydratase (3-hydroxydecanoyl-CoA) (ECOAH4): (3S)-hydroxydecanoyl-CoA <=> (2E)-decenoyl-CoA + H2O [cytoplasm]. Genes: YPO3766. EC 4.2.1.17
- Tryptophan synthase (indoleglycerol phosphate) (TRPS3): 2 H(+) + (1S,2R)-1-C-(indol-3-yl)glycerol 3-phosphate => glyceraldehyde 3-phosphate + indole [cytoplasm]. Genes: YPO2203 and YPO2204. EC 4.2.1.20
- Dihydroxy-acid dehydratase (2,3-dihydroxy-3-methylpentanoate) (DHAD2): (2R,3R)-2,3-dihydroxy-3-methylpentanoate => 3-methyl-2-oxopentanoate + H2O [cytoplasm]. Genes: YPO3897. EC 4.2.1.9
- 3-hydroxyacyl-CoA dehydratase (3-hydroxybutanoyl-CoA) (ECOAH1): (3S)-3-hydroxybutanoyl-CoA <=> (2E)-butenoyl-CoA + H2O [cytoplasm]. Genes: YPO3766. EC 4.2.1.17
- 6-phosphogluconate dehydratase (EDD): 6-phospho-D-gluconate => 2-dehydro-3-deoxy-6-phospho-D-gluconate + H2O [cytoplasm]. Genes: YPO2533. EC 4.2.1.12
- Fumarase (FUM): (S)-malate <=> fumarate + H2O [cytoplasm]. Genes: YPO3335 or YPO2264. EC 4.2.1.2
- 3-hydroxyacyl-[acyl-carrier-protein] dehydratase (n-C12:1) (3HAD121): (R)-3-hydroxy-cis-dodec-5-enoyl-[acyl-carrier protein] => Trans-3-cis-5-dodecenoyl-[acyl-carrier protein] + H2O [cytoplasm]. Genes: YPO1430 or YPO1055. EC 4.2.1.61
- 3-hydroxyacyl-[acyl-carrier-protein] dehydratase (n-C14:1) (3HAD141): (R)-3-hydroxy-cis-myristol-7-eoyl-[acyl-carrier protein] => Trans-3-cis-7-myristoleoyl-[acyl-carrier protein] + H2O [cytoplasm]. Genes: YPO1430 or YPO1055. EC 4.2.1.61
- 3-hydroxyacyl-[acyl-carrier-protein] dehydratase (n-C16:1) (3HAD161): (R)-3-hydroxy-cis-palm-9-eoyl-[acyl-carrier protein] => Trans-3-cis-9-palmitoleoyl-[acyl-carrier protein] + H2O [cytoplasm]. Genes: YPO1430 or YPO1055. EC 4.2.1.61
- 3-hydroxyacyl-[acyl-carrier-protein] dehydratase (n-C18:1) (3HAD181): (R)-3-hydroxy-cis-vacc-11-enoyl-[acyl-carrier protein] => Trans-3-cis-11-vacceoyl-[acyl-carrier protein] + H2O [cytoplasm]. Genes: YPO1430 or YPO1055. EC 4.2.1.61
- 4-Hydroxy-L-threonine synthase (4HTHRS): 4-(phosphooxy)-L-threonine + H2O => 4-hydroxy-L-threonine + phosphate [cytoplasm]. Genes: YPO0461. EC 4.2.3.1
- Chorismate synthase (CHORS): 5-O-(1-carboxyvinyl)-3-phosphoshikimate => chorismate + phosphate [cytoplasm]. Genes: YPO2751. EC 4.2.3.5
- Dihydroxy-acid dehydratase (2,3-dihydroxy-3-methylbutanoate) (DHAD1): (2R)-2,3-dihydroxy-3-methylbutanoate => 3-methyl-2-oxobutanoate + H2O [cytoplasm]. Genes: YPO3897. EC 4.2.1.9
- Enolase (ENO): (2R)-2-phosphoglycerate <=> phosphoenolpyruvate + H2O [cytoplasm]. Genes: YPO3376. EC 4.2.1.11
